EMBL GEMs Paludibacterium yongneupense DSM 18731: Glyoxylate and dicarboxylate metabolism
Organism: Paludibacterium yongneupense DSM 18731
3 reactions and 2 genes.
The model file names no subsystems; reactions are grouped by the subsystem or pathway that their identifiers have in BiGG, VMH, KEGG or MetaCyc, so a group may be only a fragment of its pathway.

1. Glycolate oxidase (GLYCTO1), EC 1.1.3.15
   Glycolate + O2 -> Glyoxylate + Hydrogen peroxide  (cytosol)
   Genes: WP_028536807.1

2. Glyoxylate oxidase (GLXO1)
   Glyoxylate + H2O + Nicotinamide adenine dinucleotide -> 2 H+ + Nicotinamide adenine dinucleotide - reduced + Oxalate  (cytosol)
   Genes: WP_028535281.1

3. Serine-glyoxilate aminotransferase (SPT_syn), EC 2.6.1.45
   Glyoxylate + L-Serine <-> Glycine + Hydroxypyruvate  (cytosol)

Genes: WP_028535281.1, WP_028536807.1